DNA replication in Chlamydomonas reinhardtii

Class: Genetic information processing. Proteins placed by automatic annotation (unreviewed entries).

Member: ribonucleoside-diphosphate reductase (EC 1.17.4.1). Genes: CHLRE_12g492950v5 (A8JDR3), NSG5 (Q65Z21)
  a 2'-deoxyribonucleoside 5'-diphosphate + [thioredoxin]-disulfide + H2O = a ribonucleoside 5'-diphosphate + [thioredoxin]-dithiol [RHEA:23252]
